L-histidine degradation into L-glutamate in Arthrobacter pigmenti

Class: Amino-acid degradation. Proteins placed by automatic annotation (unreviewed entries).

Sub-pathway: N-formimidoyl-L-glutamate from L-histidine
Step 1 of 3: histidine ammonia-lyase (EC 4.3.1.3). Genes: BJ994_000928 (A0A846RMK3)
  L-histidine = trans-urocanate + NH4(+) [RHEA:21232]
Step 2 of 3: urocanate hydratase (EC 4.2.1.49). Genes: hutU (BJ994_000930, A0A846RNE8)
  4-imidazolone-5-propanoate = trans-urocanate + H2O [RHEA:13101]
Step 3 of 3: imidazolonepropionase (EC 3.5.2.7). Genes: hutI (BJ994_000934, A0A846RFB5)
  4-imidazolone-5-propanoate + H2O = N-formimidoyl-L-glutamate [RHEA:23660]
